Lipid IV(A) biosynthesis in Marinomonas profundi

Class: Glycolipid biosynthesis. Proteins placed by automatic annotation (unreviewed entries).

Sub-pathway: lipid IV(A) from (3R)-3-hydroxytetradecanoyl-[acyl-carrier-protein] and UDP-N-acetyl-alpha-D-glucosamine
Step 1 of 6: acyl-[acyl-carrier-protein]--UDP-N-acetylglucosamine O-acyltransferase (EC 2.3.1.129). Genes: lpxA (HGG82_11285, A0A847R2U3)
  a (3R)-hydroxyacyl-[ACP] + UDP-N-acetyl-alpha-D-glucosamine = a UDP-3-O-[(3R)-3-hydroxyacyl]-N-acetyl-alpha-D-glucosamine + holo-[ACP] [RHEA:67812]
Step 2 of 6: UDP-3-O-acyl-N-acetylglucosamine deacetylase (EC 3.5.1.108). Genes: lpxC (HGG82_12785, A0A847RE15)
  a UDP-3-O-[(3R)-3-hydroxyacyl]-N-acetyl-alpha-D-glucosamine + H2O = a UDP-3-O-[(3R)-3-hydroxyacyl]-alpha-D-glucosamine + acetate [RHEA:67816]
Step 4 of 6: UDP-2,3-diacylglucosamine diphosphatase (EC 3.6.1.54). Genes: lpxH (HGG82_14660, A0A847R9X4)
  UDP-2-N,3-O-bis[(3R)-3-hydroxytetradecanoyl]-alpha-D-glucosamine + H2O = 2-N,3-O-bis[(3R)-3-hydroxytetradecanoyl]-alpha-D-glucosaminyl 1-phosphate + UMP + 2 H(+) [RHEA:25213]
Step 6 of 6: tetraacyldisaccharide 4'-kinase (EC 2.7.1.130). Genes: lpxK (HGG82_01505, A0A847QUR8)
  a lipid A disaccharide + ATP = a lipid IVA + ADP + H(+) [RHEA:67840]
